Bacillus cereus AH820
=====================

Carbohydrate-active enzymes of this genome, by CAZy family (locus or protein name [GenBank protein]).
Taxonomy ID: 405535
Lineage: cellular organisms; Bacteria; Bacillati; Bacillota; Bacilli; Caryophanales; Bacillaceae; Bacillus; Bacillus cereus group; Bacillus cereus
Glycoside Hydrolases (GH) in 28 proteins; GlycosylTransferases (GT) in 47 proteins; Carbohydrate Esterases (CE) in 12 proteins; Auxiliary Activitys (AA) in 2 proteins; Carbohydrate-Binding Modules (CBM) in 10 proteins

GH1 (1): BCAH820_3044 [ACK89199.1]
GH4 (1): BCAH820_5297 (CelF) [ACK90542.1]
GH8 (1): BCAH820_2687 [ACK89431.1]
GH13 (5): BCAH820_0687 (TreC) [ACK89787.1]; BCAH820_1238 [ACK88755.1]; BCAH820_0413 [ACK92390.1]; BCAH820_4034 (MalL) [ACK92502.1]; BCAH820_3508 (AmyS) [ACK89377.1]
GH18 (2): BCAH820_3736 (fragment) [ACK91888.1]; BCAH820_3735 (Chi36) (fragment) [ACK92499.1]
GH18+CBM2 (1): BCAH820_0428 [ACK90685.1]
GH18+CE4+GT2 (1): BCAH820_3443 [ACK90848.1]
GH23 (2): BCAH820_1758 [ACK90376.1]; BCAH820_B0135 [ACK92644.1]
GH25 (4): BCAH820_2813 [ACK89115.1]; BCAH820_4364 [ACK87540.1]; BCAH820_0604 [ACK91733.1]; BCAH820_3461 (fragment) [ACK88027.1]
GH73 (1): BCAH820_1863 [ACK90178.1]
GH113 (1): BCAH820_3304 [ACK91298.1]
GH170 (3): BCAH820_0920 [ACK89113.1]; BCAH820_0882 [ACK89452.1]; BCAH820_0889 [ACK92361.1]
GT1 (3): BCAH820_2655 [ACK88962.1]; BCAH820_2801 [ACK90322.1]; BCAH820_2114 [ACK91009.1]
GT2 (8): BCAH820_5528 [ACK91208.1]; BCAH820_5327 [ACK87347.1]; BCAH820_1683 [ACK87191.1]; BCAH820_1292 [ACK91877.1]; BCAH820_3446 [ACK88327.1]; BCAH820_5523 [ACK91825.1]; BCAH820_1288 [ACK92408.1]; BCAH820_2300 [ACK90654.1]
GT2+GT2 (6): BCAH820_3021 [ACK89690.1]; BCAH820_3536 [ACK92320.1]; BCAH820_3018 [ACK90698.1]; BCAH820_0489 [ACK88654.1]; BCAH820_0486 [ACK87445.1]; BCAH820_3020 [ACK88918.1]
GT4 (6): BCAH820_5516 [ACK90065.1]; BCAH820_1684 [ACK89502.1]; BCAH820_1629 [ACK90247.1]; BCAH820_4881 [ACK92041.1]; BCAH820_5368 [ACK91083.1]; BCAH820_5367 [ACK91851.1]
GT4+GT2 (1): BCAH820_0310 [ACK92495.1]
GT4+GT4 (1): BCAH820_5364 [ACK92434.1]
GT5 (1): BCAH820_4977 (GlgA) [ACK88363.1]
GT26 (2): BCAH820_2873 [ACK90775.1]; BCAH820_5515 [ACK92414.1]
GT28 (3): BCAH820_3925 (Murg1) [ACK89121.1]; BCAH820_4273 (Murg2) [ACK89311.1]; BCAH820_0492 [ACK89292.1]
GT35 (1): BCAH820_4976 (GlgP) [ACK87602.1]
GT51 (6): BCAH820_2364 [ACK89897.1]; BCAH820_1151 (PbpF) [ACK88902.1]; BCAH820_0543 [ACK90173.1]; BCAH820_1643 [ACK90286.1]; BCAH820_5467 [ACK89108.1]; BCAH820_1547 [ACK91426.1]
GT119 (5): BCAH820_3926 (SpovE) [ACK89143.1]; BCAH820_3963 [ACK91959.1]; BCAH820_4179 [ACK89849.1]; BCAH820_1287 [ACK87322.1]; BCAH820_1112 [ACK89424.1]
GT121 (1): BCAH820_1682 [ACK87935.1]
GTnc (1): BCAH820_3532 (fragment) [ACK89778.1]
CE4 (9): BCAH820_2012 [ACK91039.1]; BCAH820_0163 [ACK92588.1]; BCAH820_0470 (PdaA) [ACK89369.1]; BCAH820_2943 [ACK88278.1]; BCAH820_1880 [ACK90210.1]; BCAH820_3629 [ACK89937.1]; BCAH820_1998 [ACK88552.1]; BCAH820_3817 [ACK88307.1]; BCAH820_5292 [ACK91542.1]
CE9 (1): BCAH820_4075 (NagA) [ACK90472.1]
CE14 (1): BCAH820_1628 [ACK89951.1]
AA10 (1): BCAH820_2833 [ACK91620.1]
AA10+CBM5 (1): BCAH820_2800 [ACK91226.1]
CBM34+GH13 (1): BCAH820_4033 [ACK92081.1]
CBM41+CBM48+GH13 (1): BCAH820_2737 [ACK88448.1]
CBM48+GH13 (1): BCAH820_4980 (GlgB) [ACK88551.1]
CBM50+CBM50+GH18 (1): BCAH820_3618 [ACK91613.1]
CBM68+CBM48+GH13 (1): BCAH820_4819 [ACK89146.1]
CBM92 (1): BCAH820_3277 [ACK91645.1]